Carbohydrate metabolism > plastidial glycolysis
Vaccinium macrocarpon, MapMan bin assignment (PLAZA 5.0)

Identifier: 3.12
Parent bin: Carbohydrate metabolism
Child terms with annotated genes: Carbohydrate metabolism > plastidial glycolysis > ATP-dependent phosphofructokinase (1); Carbohydrate metabolism > plastidial glycolysis > fructose-1,6-bisphosphate aldolase (2); Carbohydrate metabolism > plastidial glycolysis > phosphoglycerate mutase (3); Carbohydrate metabolism > plastidial glycolysis > pyruvate kinase (4)

Carbohydrate metabolism > plastidial glycolysis > ATP-dependent phosphofructokinase (1):
vmacro18571

Carbohydrate metabolism > plastidial glycolysis > fructose-1,6-bisphosphate aldolase (2):
vmacro01420, vmacro02051

Carbohydrate metabolism > plastidial glycolysis > phosphoglycerate mutase (3):
- vmacro04760
- vmacro12945
- vmacro21232

Carbohydrate metabolism > plastidial glycolysis > pyruvate kinase (4):
- vmacro01940
- vmacro06592
- vmacro10094
- vmacro15394
